Organism: Hirondellea gigas. Proteins placed by automatic annotation (unreviewed entries).

Sub-pathway: AMP from IMP
Step 1 of 2: adenylosuccinate synthase (EC 6.3.4.4). Genes: A0A2P2I5C1, A0A2P2IEC2, A0A2R5L0I9, A0A6A7FXQ4, A0A6A7G9E0
  IMP + L-aspartate + GTP = N(6)-(1,2-dicarboxyethyl)-AMP + GDP + phosphate + 2 H(+) [RHEA:15753]
Step 2 of 2: adenylosuccinate lyase (EC 4.3.2.2). Genes: A0A2P2IEQ0, A0A6A7G8L8, A0A6A7G9I7
  N(6)-(1,2-dicarboxyethyl)-AMP = fumarate + AMP [RHEA:16853]
  (2S)-2-[5-amino-1-(5-phospho-beta-D-ribosyl)imidazole-4-carboxamido]succinate = 5-amino-1-(5-phospho-beta-D-ribosyl)imidazole-4-carboxamide + fumarate [RHEA:23920]

Pathway: AMP biosynthesis via de novo pathway (purine metabolism) in Hirondellea gigas.
